Pathway: Oxidative phosphorylation - Alteromonas algae
KEGG pathway aale00190
Organism: Alteromonas algae (Prokaryotes > Bacteria > other Gammaproteobacteria > Alteromonas)
Derived from the reference map by orthology, which does not show that the pathway is active here.
Only part of this genome's gene assignments is listed here.
Class: Metabolism > Energy metabolism

[Reactions]
- Succinate + Quinone => Fumarate + Hydroquinone. Quinone + Succinate <=> Hydroquinone + Fumarate (R02164, EC 1.3.5.1). Catalysed by succinate dehydrogenase flavoprotein subunit: sdhA (ACOJRU_09300); succinate dehydrogenase membrane anchor subunit: sdhD (ACOJRU_09305).

[Other genes on the map]
- ccoN (ACOJRU_08725): cytochrome c oxidase cbb3-type subunit I [K00404; EC 7.1.1.9]
- ccoO (ACOJRU_08720): cytochrome c oxidase cbb3-type subunit II [K00405]
- ccoP (ACOJRU_08710): cytochrome c oxidase cbb3-type subunit III [K00406]
- petA (ACOJRU_03350): ubiquinol-cytochrome c reductase iron-sulfur subunit [K00411; EC 7.1.1.8]
- cydX (ACOJRU_16420): cytochrome bd-I ubiquinol oxidase subunit X [K00424; EC 7.1.1.7]
- ppk1 (ACOJRU_03615): polyphosphate kinase [K00937; EC 2.7.4.1]
- ppa (ACOJRU_01015): inorganic pyrophosphatase [K01507; EC 3.6.1.1]
- atpB (ACOJRU_17605): F-type H+-transporting ATPase subunit a [K02108]
- atpE (ACOJRU_17600): F-type H+-transporting ATPase subunit c [K02110]
- atpA (ACOJRU_17585): F-type H+/Na+-transporting ATPase subunit alpha [K02111; EC 7.1.2.2, 7.2.2.1]
- atpD (ACOJRU_17575): F-type H+/Na+-transporting ATPase subunit beta [K02112; EC 7.1.2.2, 7.2.2.1]
- atpH (ACOJRU_17590): F-type H+-transporting ATPase subunit delta [K02113]
- ACOJRU_17570: F0F1 ATP synthase subunit epsilon [K02114]
- atpG (ACOJRU_17580): F-type H+-transporting ATPase subunit gamma [K02115]
- cyoE (ACOJRU_17090): heme o synthase [K02257; EC 2.5.1.141]
- ctaD (ACOJRU_17125): cytochrome c oxidase subunit I [K02274; EC 7.1.1.9]
- coxB (ACOJRU_17130): cytochrome c oxidase subunit II [K02275; EC 7.1.1.9]

[Modules complete in this genome]
- Cytochrome c oxidase, cbb3-type (M00156)
- Succinate dehydrogenase, prokaryotes (M00149)
- Cytochrome bc1 complex respiratory unit (M00151)
- Cytochrome c oxidase, prokaryotes (M00155)
- F-type ATPase, prokaryotes and chloroplasts (M00157)
